MapMan bin: Cell cycle organisation > DNA replication > preinitiation > chromatin stabilizing factor (TSK)
Species: Ananas comosus
Database: MapMan bin assignment (PLAZA 5.0)
Identifier: 13.2.1.7
Parent bin: Cell cycle organisation > DNA replication > preinitiation

Genes assigned to this bin (1):
- Aco021067
